16bestgem Ectocarpus crouaniorum 2c MALE: phospholipid desaturation
Organism: Ectocarpus crouaniorum
3 reactions and 2 genes.

1. RXN-1725
   1-oleoyl-2-palmitoyl-phosphatidylglycerol + dioxygen + 2 a reduced ferredoxin [iron-sulfur] cluster + 2 H+ => 2 H2O + 2 an oxidized ferredoxin [iron-sulfur] cluster + 1-oleoyl-2-(3E)-hexadecenoyl-phosphatidylglycerol  (cytosol)
   Genes: (E_crouaniorum_2c_M_contig39_11428_1) or (E_crouaniorum_2c_M_contig44_12933_1)

2. RXN-8318
   1-linoleoyl-2-palmitoyl-phosphatidylglycerol + dioxygen + 2 a reduced ferredoxin [iron-sulfur] cluster + 2 H+ => 1-linoleoyl-2-(3E)-hexadecenoyl-phosphatidylglycerol + 2 H2O + 2 an oxidized ferredoxin [iron-sulfur] cluster  (cytosol)
   Genes: (E_crouaniorum_2c_M_contig39_11428_1) or (E_crouaniorum_2c_M_contig44_12933_1)

3. RXN-8319
   1-α-linolenoyl-2-palmitoyl-phosphatidylglycerol + dioxygen + 2 a reduced ferredoxin [iron-sulfur] cluster + 2 H+ => 1-α-linolenoyl-2-(3E)-hexadecenoyl-phosphatidylglycerol + 2 H2O + 2 an oxidized ferredoxin [iron-sulfur] cluster  (cytosol)
   Genes: (E_crouaniorum_2c_M_contig44_12933_1) or (E_crouaniorum_2c_M_contig39_11428_1)